Organism: Rattus norvegicus (translated from human by orthology)
Modification: phosphorylation
Evidence: text mining, prediction, high-throughput screens or automatic expansion of pathway diagrams; not curated as such by hand; the effect may be indirect

Proteins and sites reported downstream:
Mapk1: Thr183 [Reactome]; Tyr185 [Reactome]
Mapk3: Thr203 [Reactome]; Tyr205 [Reactome]
Nfkbia: Ser36 [REACH; PMID 29229953]

Upstream protein: Dusp5